One subsystem of EMBL GEMs Buchnera aphidicola str Sg Schizaphis graminum, a genome-scale metabolic model of Buchnera aphidicola str Sg Schizaphis graminum: 3 reactions.
The model file names no subsystems; reactions are grouped by the subsystem or pathway that their identifiers have in BiGG, VMH, KEGG or MetaCyc, so a group may be only a fragment of its pathway.

1. FAO10
   ATP + 9 CoA + 7 FAD + 8 H2O + 8 NAD+ + Octadecenoate (n-C18:1) => 9 Acetyl-CoA + AMP + 7 FADH2 + 8 H+ + 8 NADH + Diphosphate  (cytosol)

2. Fatty acid oxidation (n-C16:0)
   ATP + 8 CoA + 7 FAD + 7 H2O + Hexadecanoate (n-C16:0) + 7 NAD+ => 8 Acetyl-CoA + AMP + 7 FADH2 + 7 H+ + 7 NADH + Diphosphate  (cytosol)

3. Fatty acid oxidation (octadecanoate)
   ATP + 9 CoA + 8 FAD + 8 H2O + 8 NAD+ + Octadecanoate (n-C18:0) => 9 Acetyl-CoA + AMP + 8 FADH2 + 8 H+ + 8 NADH + Diphosphate  (cytosol)

Subsystem: Fatty Acid Metabolism